Pathway: Arginine and proline metabolism - Pseudoglutamicibacter albus
KEGG pathway palu00330
Organism: Pseudoglutamicibacter albus (Prokaryotes > Bacteria > Actinomycetota > Pseudoglutamicibacter)
The steps and any description are KEGG's general ones. This genome's genes are matched to them by orthology.
Only part of this genome's gene assignments is listed here.
Class: Metabolism > Amino acid metabolism

Proline biosynthesis, glutamate => proline (module M00015, complete in this genome)
(1) L-Glutamate => L-Glutamyl 5-phosphate. ATP + L-Glutamate <=> ADP + L-Glutamyl 5-phosphate (R00239, EC 2.7.2.11). Catalysed by glutamate 5-kinase: proB (CJ193_000475).
(2) L-Glutamyl 5-phosphate => L-Glutamate 5-semialdehyde. Reaction R03313.
(3) L-Glutamate 5-semialdehyde <=> (S)-1-Pyrroline-5-carboxylate. L-Glutamate 5-semialdehyde <=> (S)-1-Pyrroline-5-carboxylate + H2O (R03314). Non-enzymatic.
(4) (S)-1-Pyrroline-5-carboxylate <=> L-Proline. L-Proline + NADP+ <=> (S)-1-Pyrroline-5-carboxylate + NADPH + H+ (R01251, EC 1.5.1.2). Catalysed by pyrroline-5-carboxylate reductase: proC (CJ193_006695).

Further reactions
* (S)-1-Pyrroline-5-carboxylate <=> L-Proline. L-Proline + NAD+ <=> (S)-1-Pyrroline-5-carboxylate + NADH + H+ (R01248, EC 1.5.1.2). Catalysed by pyrroline-5-carboxylate reductase: proC.
* L-1-Pyrroline-3-hydroxy-5-carboxylate => Hydroxyproline. Hydroxyproline + NAD+ <=> L-1-Pyrroline-3-hydroxy-5-carboxylate + NADH + H+ (R03291, EC 1.5.1.2). Catalysed by pyrroline-5-carboxylate reductase: proC.
* L-1-Pyrroline-3-hydroxy-5-carboxylate => Hydroxyproline. Hydroxyproline + NADP+ <=> L-1-Pyrroline-3-hydroxy-5-carboxylate + NADPH + H+ (R03293, EC 1.5.1.2). Catalysed by pyrroline-5-carboxylate reductase: proC.

Modules complete in this genome
* Proline biosynthesis, glutamate => proline (M00015)
